Pathway: Ribosome biogenesis in eukaryotes - Aquarana catesbeiana (American bullfrog) (part 3 of 4)
KEGG pathway acat03008
Organism: Aquarana catesbeiana (American bullfrog) (Eukaryotes > Animals > Amphibians > Anura)
Derived from the reference map by orthology, which does not show that the pathway is active here.

## Genes
* 141119763: 5S ribosomal RNA [K01981]
* 141119764: 5S ribosomal RNA [K01981]
* 141119765: 5S ribosomal RNA [K01981]
* 141119766: 5S ribosomal RNA [K01981]
* 141119767: 5S ribosomal RNA [K01981]
* 141119768: 5S ribosomal RNA [K01981]
* 141119769: 5S ribosomal RNA [K01981]
* 141119770: 5S ribosomal RNA [K01981]
* 141119771: 5S ribosomal RNA [K01981]
* 141119772: 5S ribosomal RNA [K01981]
* 141119773: 5S ribosomal RNA [K01981]
* 141119774: 5S ribosomal RNA [K01981]
* 141119775: 5S ribosomal RNA [K01981]
* 141119776: 5S ribosomal RNA [K01981]
* 141119777: 5S ribosomal RNA [K01981]
* 141119778: 5S ribosomal RNA [K01981]
* 141119779: 5S ribosomal RNA [K01981]
* 141119780: 5S ribosomal RNA [K01981]
* 141119781: 5S ribosomal RNA [K01981]
* 141119782: 5S ribosomal RNA [K01981]
* 141119783: 5S ribosomal RNA [K01981]
* 141119784: 5S ribosomal RNA [K01981]
* 141119785: 5S ribosomal RNA [K01981]
* 141119786: 5S ribosomal RNA [K01981]
* 141119787: 5S ribosomal RNA [K01981]
* 141119788: 5S ribosomal RNA [K01981]
* 141119789: 5S ribosomal RNA [K01981]
* 141119790: 5S ribosomal RNA [K01981]
* 141119791: 5S ribosomal RNA [K01981]
* 141119792: 5S ribosomal RNA [K01981]
* 141119793: 5S ribosomal RNA [K01981]
* 141119794: 5S ribosomal RNA [K01981]
* 141119795: 5S ribosomal RNA [K01981]
* 141119796: 5S ribosomal RNA [K01981]
* 141119797: 5S ribosomal RNA [K01981]
* 141119798: 5S ribosomal RNA [K01981]
* 141119799: 5S ribosomal RNA [K01981]
* 141119800: 5S ribosomal RNA [K01981]
* 141119801: 5S ribosomal RNA [K01981]
* 141119802: 5S ribosomal RNA [K01981]
* 141119803: 5S ribosomal RNA [K01981]
* 141119804: 5S ribosomal RNA [K01981]
* 141119805: 5S ribosomal RNA [K01981]
* 141119806: 5S ribosomal RNA [K01981]
* 141119807: 5S ribosomal RNA [K01981]
* 141119808: 5S ribosomal RNA [K01981]
* 141119809: 5S ribosomal RNA [K01981]
* 141119810: 5S ribosomal RNA [K01981]
* 141119811: 5S ribosomal RNA [K01981]
* 141119812: 5S ribosomal RNA [K01981]
* 141119813: 5S ribosomal RNA [K01981]
* 141119814: 5S ribosomal RNA [K01981]
* 141119815: 5S ribosomal RNA [K01981]
* 141119816: 5S ribosomal RNA [K01981]
* 141119817: 5S ribosomal RNA [K01981]
* 141119818: 5S ribosomal RNA [K01981]
* 141119819: 5S ribosomal RNA [K01981]
* 141119820: 5S ribosomal RNA [K01981]
* 141119821: 5S ribosomal RNA [K01981]
* 141119822: 5S ribosomal RNA [K01981]
* 141119823: 5S ribosomal RNA [K01981]
* 141119824: 5S ribosomal RNA [K01981]
* 141119825: 5S ribosomal RNA [K01981]
* 141119826: 5S ribosomal RNA [K01981]
* 141119827: 5S ribosomal RNA [K01981]
* 141119828: 5S ribosomal RNA [K01981]
* 141119829: 5S ribosomal RNA [K01981]
* 141119830: 5S ribosomal RNA [K01981]
* 141119831: 5S ribosomal RNA [K01981]
* 141119832: 5S ribosomal RNA [K01981]
* 141119833: 5S ribosomal RNA [K01981]
* 141119834: 5S ribosomal RNA [K01981]
* 141119835: 5S ribosomal RNA [K01981]
* 141119836: 5S ribosomal RNA [K01981]
* 141119837: 5S ribosomal RNA [K01981]
* 141119838: 5S ribosomal RNA [K01981]
* 141119839: 5S ribosomal RNA [K01981]
* 141119840: 5S ribosomal RNA [K01981]
* 141119841: 5S ribosomal RNA [K01981]
* 141119842: 5S ribosomal RNA [K01981]
* 141119843: 5S ribosomal RNA [K01981]
* 141119844: 5S ribosomal RNA [K01981]
* 141119845: 5S ribosomal RNA [K01981]
* 141119846: 5S ribosomal RNA [K01981]
* 141119847: 5S ribosomal RNA [K01981]
* 141119848: 5S ribosomal RNA [K01981]
* 141119849: 5S ribosomal RNA [K01981]
* 141119850: 5S ribosomal RNA [K01981]
* 141119851: 5S ribosomal RNA [K01981]
* 141119852: 5S ribosomal RNA [K01981]
* 141119853: 5S ribosomal RNA [K01981]
* 141119854: 5S ribosomal RNA [K01981]
* 141119855: 5S ribosomal RNA [K01981]
* 141119856: 5S ribosomal RNA [K01981]
* 141119857: 5S ribosomal RNA [K01981]
* 141119858: 5S ribosomal RNA [K01981]
* 141119859: 5S ribosomal RNA [K01981]
* 141119860: 5S ribosomal RNA [K01981]
* 141119861: 5S ribosomal RNA [K01981]
* 141119862: 5S ribosomal RNA [K01981]
* 141119863: 5S ribosomal RNA [K01981]
* 141119864: 5S ribosomal RNA [K01981]
* 141119865: 5S ribosomal RNA [K01981]
* 141119866: 5S ribosomal RNA [K01981]
* 141119867: 5S ribosomal RNA [K01981]
* 141119868: 5S ribosomal RNA [K01981]
* 141119869: 5S ribosomal RNA [K01981]
* 141119870: 5S ribosomal RNA [K01981]
* 141119871: 5S ribosomal RNA [K01981]
* 141119872: 5S ribosomal RNA [K01981]
* 141119873: 5S ribosomal RNA [K01981]
* 141119874: 5S ribosomal RNA [K01981]
* 141119875: 5S ribosomal RNA [K01981]
* 141119876: 5S ribosomal RNA [K01981]
* 141119877: 5S ribosomal RNA [K01981]
* 141119878: 5S ribosomal RNA [K01981]
* 141119880: 5S ribosomal RNA [K01981]
* 141119881: 5S ribosomal RNA [K01981]
* 141119882: 5S ribosomal RNA [K01981]
* 141119883: 5S ribosomal RNA [K01981]
* 141119884: 5S ribosomal RNA [K01981]
* 141119885: 5S ribosomal RNA [K01981]
* 141119886: 5S ribosomal RNA [K01981]
* 141119887: 5S ribosomal RNA [K01981]
* 141119888: 5S ribosomal RNA [K01981]
* 141119889: 5S ribosomal RNA [K01981]
* 141119890: 5S ribosomal RNA [K01981]
* 141119891: 5S ribosomal RNA [K01981]
* 141119892: 5S ribosomal RNA [K01981]
* 141119893: 5S ribosomal RNA [K01981]
* 141119894: 5S ribosomal RNA [K01981]
* 141119895: 5S ribosomal RNA [K01981]
* 141119896: 5S ribosomal RNA [K01981]
* 141119897: 5S ribosomal RNA [K01981]
* 141119898: 5S ribosomal RNA [K01981]
* 141119899: 5S ribosomal RNA [K01981]
* 141119900: 5S ribosomal RNA [K01981]
* 141119901: 5S ribosomal RNA [K01981]
* 141119902: 5S ribosomal RNA [K01981]
* 141119903: 5S ribosomal RNA [K01981]
* 141119904: 5S ribosomal RNA [K01981]
* 141119905: 5S ribosomal RNA [K01981]
* 141119906: 5S ribosomal RNA [K01981]
* 141119907: 5S ribosomal RNA [K01981]
* 141119908: 5S ribosomal RNA [K01981]
* 141119909: 5S ribosomal RNA [K01981]
* 141119910: 5S ribosomal RNA [K01981]
* 141119911: 5S ribosomal RNA [K01981]
* 141119912: 5S ribosomal RNA [K01981]
* 141119913: 5S ribosomal RNA [K01981]
* 141119914: 5S ribosomal RNA [K01981]
* 141119915: 5S ribosomal RNA [K01981]
* 141119916: 5S ribosomal RNA [K01981]
* 141119917: 5S ribosomal RNA [K01981]
* 141119918: 5S ribosomal RNA [K01981]
* 141119919: 5S ribosomal RNA [K01981]
* 141119920: 5S ribosomal RNA [K01981]
* 141119921: 5S ribosomal RNA [K01981]
* 141119922: 5S ribosomal RNA [K01981]
* 141119923: 5S ribosomal RNA [K01981]
* 141119924: 5S ribosomal RNA [K01981]
* 141119925: 5S ribosomal RNA [K01981]
* 141119926: 5S ribosomal RNA [K01981]
* 141119927: 5S ribosomal RNA [K01981]
* 141119928: 5S ribosomal RNA [K01981]
* 141119929: 5S ribosomal RNA [K01981]
* 141119930: 5S ribosomal RNA [K01981]
* 141119931: 5S ribosomal RNA [K01981]
* 141119932: 5S ribosomal RNA [K01981]
* 141119933: 5S ribosomal RNA [K01981]
* 141119934: 5S ribosomal RNA [K01981]
* 141119935: 5S ribosomal RNA [K01981]
* 141119936: 5S ribosomal RNA [K01981]
* 141119937: 5S ribosomal RNA [K01981]
* 141119938: 5S ribosomal RNA [K01981]
* 141119939: 5S ribosomal RNA [K01981]
* 141119940: 5S ribosomal RNA [K01981]
* 141119941: 5S ribosomal RNA [K01981]
* 141119942: 5S ribosomal RNA [K01981]
* 141119943: 5S ribosomal RNA [K01981]
* 141119944: 5S ribosomal RNA [K01981]
* 141119945: 5S ribosomal RNA [K01981]
* 141119946: 5S ribosomal RNA [K01981]
* 141119947: 5S ribosomal RNA [K01981]
* 141119948: 5S ribosomal RNA [K01981]
* 141119949: 5S ribosomal RNA [K01981]
* 141119950: 5S ribosomal RNA [K01981]
* 141119951: 5S ribosomal RNA [K01981]
* 141119952: 5S ribosomal RNA [K01981]
* 141119953: 5S ribosomal RNA [K01981]
* 141119954: 5S ribosomal RNA [K01981]
* 141119955: 5S ribosomal RNA [K01981]
* 141119956: 5S ribosomal RNA [K01981]
* 141119957: 5S ribosomal RNA [K01981]
* 141119958: 5S ribosomal RNA [K01981]
* 141119959: 5S ribosomal RNA [K01981]
* 141119960: 5S ribosomal RNA [K01981]
* 141119961: 5S ribosomal RNA [K01981]
* 141119962: 5S ribosomal RNA [K01981]
* 141119963: 5S ribosomal RNA [K01981]
* 141119964: 5S ribosomal RNA [K01981]
* 141119965: 5S ribosomal RNA [K01981]
* 141119966: 5S ribosomal RNA [K01981]
* 141119967: 5S ribosomal RNA [K01981]
* 141119968: 5S ribosomal RNA [K01981]
* 141119969: 5S ribosomal RNA [K01981]
* 141119970: 5S ribosomal RNA [K01981]
* 141119971: 5S ribosomal RNA [K01981]
* 141119972: 5S ribosomal RNA [K01981]
* 141119973: 5S ribosomal RNA [K01981]
* 141119974: 5S ribosomal RNA [K01981]
* 141119975: 5S ribosomal RNA [K01981]
* 141119976: 5S ribosomal RNA [K01981]
* 141119977: 5S ribosomal RNA [K01981]
* 141119978: 5S ribosomal RNA [K01981]
* 141119979: 5S ribosomal RNA [K01981]
* 141119980: 5S ribosomal RNA [K01981]
* 141119981: 5S ribosomal RNA [K01981]
* 141119982: 5S ribosomal RNA [K01981]
* 141119983: 5S ribosomal RNA [K01981]
* 141119984: 5S ribosomal RNA [K01981]
* 141119985: 5S ribosomal RNA [K01981]
* 141119986: 5S ribosomal RNA [K01981]
* 141119987: 5S ribosomal RNA [K01981]
* 141119988: 5S ribosomal RNA [K01981]
* 141119989: 5S ribosomal RNA [K01981]
* 141119990: 5S ribosomal RNA [K01981]
* 141119991: 5S ribosomal RNA [K01981]
* 141119992: 5S ribosomal RNA [K01981]
* 141119993: 5S ribosomal RNA [K01981]
* 141119994: 5S ribosomal RNA [K01981]
* 141119995: 5S ribosomal RNA [K01981]
* 141119996: 5S ribosomal RNA [K01981]
* 141119997: 5S ribosomal RNA [K01981]
* 141119998: 5S ribosomal RNA [K01981]
* 141119999: 5S ribosomal RNA [K01981]
* 141120000: 5S ribosomal RNA [K01981]
* 141120001: 5S ribosomal RNA [K01981]
* 141120002: 5S ribosomal RNA [K01981]
* 141120003: 5S ribosomal RNA [K01981]
* 141120004: 5S ribosomal RNA [K01981]
* 141120005: 5S ribosomal RNA [K01981]
* 141120006: 5S ribosomal RNA [K01981]
* 141120007: 5S ribosomal RNA [K01981]
* 141120008: 5S ribosomal RNA [K01981]
* 141120009: 5S ribosomal RNA [K01981]
* 141120010: 5S ribosomal RNA [K01981]
* 141120011: 5S ribosomal RNA [K01981]
* 141120012: 5S ribosomal RNA [K01981]
* 141120013: 5S ribosomal RNA [K01981]
* 141120014: 5S ribosomal RNA [K01981]
* 141120015: 5S ribosomal RNA [K01981]
* 141120016: 5S ribosomal RNA [K01981]
* 141120017: 5S ribosomal RNA [K01981]
* 141120018: 5S ribosomal RNA [K01981]
* 141120019: 5S ribosomal RNA [K01981]
* 141120020: 5S ribosomal RNA [K01981]
* 141120021: 5S ribosomal RNA [K01981]
* 141120022: 5S ribosomal RNA [K01981]
* 141120023: 5S ribosomal RNA [K01981]
* 141120024: 5S ribosomal RNA [K01981]
* 141120025: 5S ribosomal RNA [K01981]
* 141120026: 5S ribosomal RNA [K01981]
* 141120027: 5S ribosomal RNA [K01981]
* 141120028: 5S ribosomal RNA [K01981]
* 141120029: 5S ribosomal RNA [K01981]
* 141120030: 5S ribosomal RNA [K01981]
* 141120031: 5S ribosomal RNA [K01981]
* 141120032: 5S ribosomal RNA [K01981]
* 141120033: 5S ribosomal RNA [K01981]
* 141120034: 5S ribosomal RNA [K01981]
* 141120035: 5S ribosomal RNA [K01981]
* 141120036: 5S ribosomal RNA [K01981]
* 141120037: 5S ribosomal RNA [K01981]
* 141120038: 5S ribosomal RNA [K01981]
* 141120039: 5S ribosomal RNA [K01981]
* 141120040: 5S ribosomal RNA [K01981]
* 141120041: 5S ribosomal RNA [K01981]
* 141120042: 5S ribosomal RNA [K01981]
* 141120043: 5S ribosomal RNA [K01981]
* 141120044: 5S ribosomal RNA [K01981]
* 141120045: 5S ribosomal RNA [K01981]
* 141120046: 5S ribosomal RNA [K01981]
* 141120047: 5S ribosomal RNA [K01981]
* 141120048: 5S ribosomal RNA [K01981]
* 141120049: 5S ribosomal RNA [K01981]
* 141120050: 5S ribosomal RNA [K01981]
* 141120051: 5S ribosomal RNA [K01981]
* 141120052: 5S ribosomal RNA [K01981]
* 141120053: 5S ribosomal RNA [K01981]
* 141120054: 5S ribosomal RNA [K01981]
* 141120055: 5S ribosomal RNA [K01981]
* 141120056: 5S ribosomal RNA [K01981]
* 141120057: 5S ribosomal RNA [K01981]
* 141120058: 5S ribosomal RNA [K01981]
* 141120059: 5S ribosomal RNA [K01981]
* 141120060: 5S ribosomal RNA [K01981]
* 141120061: 5S ribosomal RNA [K01981]
* 141120062: 5S ribosomal RNA [K01981]
* 141120063: 5S ribosomal RNA [K01981]
* 141120064: 5S ribosomal RNA [K01981]
* 141120065: 5S ribosomal RNA [K01981]
* 141120066: 5S ribosomal RNA [K01981]
* 141120067: 5S ribosomal RNA [K01981]
* 141120068: 5S ribosomal RNA [K01981]
* 141120069: 5S ribosomal RNA [K01981]
* 141120070: 5S ribosomal RNA [K01981]
* 141120071: 5S ribosomal RNA [K01981]
* 141120072: 5S ribosomal RNA [K01981]
* 141120073: 5S ribosomal RNA [K01981]
* 141120074: 5S ribosomal RNA [K01981]
* 141120075: 5S ribosomal RNA [K01981]
* 141120076: 5S ribosomal RNA [K01981]
* 141120077: 5S ribosomal RNA [K01981]
* 141120078: 5S ribosomal RNA [K01981]
* 141120079: 5S ribosomal RNA [K01981]
* 141120082: 5S ribosomal RNA [K01981]
* 141120083: 5S ribosomal RNA [K01981]
* 141120084: 5S ribosomal RNA [K01981]
* 141120085: 5S ribosomal RNA [K01981]
* 141120086: 5S ribosomal RNA [K01981]
* 141120087: 5S ribosomal RNA [K01981]
* 141120088: 5S ribosomal RNA [K01981]
* 141120089: 5S ribosomal RNA [K01981]
* 141120090: 5S ribosomal RNA [K01981]
* 141120091: 5S ribosomal RNA [K01981]
* 141120092: 5S ribosomal RNA [K01981]
* 141120093: 5S ribosomal RNA [K01981]
* 141120094: 5S ribosomal RNA [K01981]
* 141120095: 5S ribosomal RNA [K01981]
* 141120096: 5S ribosomal RNA [K01981]
* 141120098: 5S ribosomal RNA [K01981]
* 141120099: 5S ribosomal RNA [K01981]
* 141120100: 5S ribosomal RNA [K01981]
* 141120101: 5S ribosomal RNA [K01981]
* 141120102: 5S ribosomal RNA [K01981]
* 141120103: 5S ribosomal RNA [K01981]
* 141120104: 5S ribosomal RNA [K01981]
* 141120105: 5S ribosomal RNA [K01981]
* 141120106: 5S ribosomal RNA [K01981]
* 141120107: 5S ribosomal RNA [K01981]
* 141120108: 5S ribosomal RNA [K01981]
* 141120109: 5S ribosomal RNA [K01981]
* 141120110: 5S ribosomal RNA [K01981]
* 141120111: 5S ribosomal RNA [K01981]
* 141120112: 5S ribosomal RNA [K01981]
* 141120114: 5S ribosomal RNA [K01981]
* 141120115: 5S ribosomal RNA [K01981]
* 141120116: 5S ribosomal RNA [K01981]
* 141120117: 5S ribosomal RNA [K01981]
* 141120118: 5S ribosomal RNA [K01981]
* 141120119: 5S ribosomal RNA [K01981]
* 141120120: 5S ribosomal RNA [K01981]
* 141120121: 5S ribosomal RNA [K01981]
* 141120122: 5S ribosomal RNA [K01981]
* 141120123: 5S ribosomal RNA [K01981]
* 141120124: 5S ribosomal RNA [K01981]
* 141120125: 5S ribosomal RNA [K01981]
* 141120126: 5S ribosomal RNA [K01981]
* 141120127: 5S ribosomal RNA [K01981]
* 141120128: 5S ribosomal RNA [K01981]
* 141120130: 5S ribosomal RNA [K01981]
* 141120131: 5S ribosomal RNA [K01981]
* 141120132: 5S ribosomal RNA [K01981]
* 141120133: 5S ribosomal RNA [K01981]
* 141120134: 5S ribosomal RNA [K01981]
* 141120135: 5S ribosomal RNA [K01981]
* 141120136: 5S ribosomal RNA [K01981]
* 141120137: 5S ribosomal RNA [K01981]
* 141120138: 5S ribosomal RNA [K01981]
* 141120139: 5S ribosomal RNA [K01981]
* 141120140: 5S ribosomal RNA [K01981]
* 141120141: 5S ribosomal RNA [K01981]
* 141120142: 5S ribosomal RNA [K01981]
* 141120143: 5S ribosomal RNA [K01981]
* 141120144: 5S ribosomal RNA [K01981]
* 141120146: 5S ribosomal RNA [K01981]
* 141120147: 5S ribosomal RNA [K01981]
* 141120148: 5S ribosomal RNA [K01981]
* 141120149: 5S ribosomal RNA [K01981]
* 141120150: 5S ribosomal RNA [K01981]
* 141120151: 5S ribosomal RNA [K01981]
* 141120152: 5S ribosomal RNA [K01981]
* 141120153: 5S ribosomal RNA [K01981]
* 141120154: 5S ribosomal RNA [K01981]
* 141120155: 5S ribosomal RNA [K01981]
* 141120157: 5S ribosomal RNA [K01981]
* 141120158: 5S ribosomal RNA [K01981]
* 141120159: 5S ribosomal RNA [K01981]
* 141120160: 5S ribosomal RNA [K01981]
* 141120161: 5S ribosomal RNA [K01981]
* 141120162: 5S ribosomal RNA [K01981]
* 141120163: 5S ribosomal RNA [K01981]
* 141120164: 5S ribosomal RNA [K01981]
* 141120165: 5S ribosomal RNA [K01981]
* 141120166: 5S ribosomal RNA [K01981]
* 141120168: 5S ribosomal RNA [K01981]
* 141120169: 5S ribosomal RNA [K01981]
* 141120170: 5S ribosomal RNA [K01981]
* 141120171: 5S ribosomal RNA [K01981]
* 141120172: 5S ribosomal RNA [K01981]
* 141120173: 5S ribosomal RNA [K01981]
* 141120174: 5S ribosomal RNA [K01981]
* 141120175: 5S ribosomal RNA [K01981]
* 141120176: 5S ribosomal RNA [K01981]
* 141120177: 5S ribosomal RNA [K01981]
* 141120178: 5S ribosomal RNA [K01981]
* 141120179: 5S ribosomal RNA [K01981]
* 141120180: 5S ribosomal RNA [K01981]
* 141120181: 5S ribosomal RNA [K01981]
* 141120182: 5S ribosomal RNA [K01981]
* 141120183: 5S ribosomal RNA [K01981]
* 141120184: 5S ribosomal RNA [K01981]
* 141120185: 5S ribosomal RNA [K01981]
* 141120186: 5S ribosomal RNA [K01981]
* 141120187: 5S ribosomal RNA [K01981]
* 141120188: 5S ribosomal RNA [K01981]
* 141120189: 5S ribosomal RNA [K01981]
* 141120190: 5S ribosomal RNA [K01981]
* 141120191: 5S ribosomal RNA [K01981]
* 141120192: 5S ribosomal RNA [K01981]
* 141120194: 5S ribosomal RNA [K01981]
* 141120195: 5S ribosomal RNA [K01981]
* 141120196: 5S ribosomal RNA [K01981]
* 141120197: 5S ribosomal RNA [K01981]
* 141120198: 5S ribosomal RNA [K01981]
* 141120199: 5S ribosomal RNA [K01981]
* 141120200: 5S ribosomal RNA [K01981]
* 141120201: 5S ribosomal RNA [K01981]
* 141120202: 5S ribosomal RNA [K01981]
* 141120203: 5S ribosomal RNA [K01981]
* 141120205: 5S ribosomal RNA [K01981]
* 141120206: 5S ribosomal RNA [K01981]
* 141120207: 5S ribosomal RNA [K01981]
* 141120208: 5S ribosomal RNA [K01981]
* 141120209: 5S ribosomal RNA [K01981]
* 141120210: 5S ribosomal RNA [K01981]
* 141120211: 5S ribosomal RNA [K01981]
* 141120212: 5S ribosomal RNA [K01981]
* 141120213: 5S ribosomal RNA [K01981]
* 141120214: 5S ribosomal RNA [K01981]
* 141120216: 5S ribosomal RNA [K01981]
* 141120217: 5S ribosomal RNA [K01981]
* 141120218: 5S ribosomal RNA [K01981]
* 141120219: 5S ribosomal RNA [K01981]
* 141120220: 5S ribosomal RNA [K01981]
* 141120221: 5S ribosomal RNA [K01981]
* 141120222: 5S ribosomal RNA [K01981]
* 141120223: 5S ribosomal RNA [K01981]
* 141120224: 5S ribosomal RNA [K01981]
* 141120225: 5S ribosomal RNA [K01981]
* 141120226: 5S ribosomal RNA [K01981]
* 141120227: 5S ribosomal RNA [K01981]
* 141120228: 5S ribosomal RNA [K01981]
* 141120229: 5S ribosomal RNA [K01981]
* 141120230: 5S ribosomal RNA [K01981]
* 141120232: 5S ribosomal RNA [K01981]
* 141120233: 5S ribosomal RNA [K01981]
* 141120234: 5S ribosomal RNA [K01981]
* 141120235: 5S ribosomal RNA [K01981]
* 141120236: 5S ribosomal RNA [K01981]
* 141120237: 5S ribosomal RNA [K01981]
* 141120238: 5S ribosomal RNA [K01981]
* 141120239: 5S ribosomal RNA [K01981]
* 141120240: 5S ribosomal RNA [K01981]
* 141120241: 5S ribosomal RNA [K01981]
* 141120244: 5S ribosomal RNA [K01981]
* 141120245: 5S ribosomal RNA [K01981]
* 141120246: 5S ribosomal RNA [K01981]
* 141120247: 5S ribosomal RNA [K01981]
* 141120248: 5S ribosomal RNA [K01981]
* 141120249: 5S ribosomal RNA [K01981]
* 141120250: 5S ribosomal RNA [K01981]
* 141120251: 5S ribosomal RNA [K01981]
* 141120252: 5S ribosomal RNA [K01981]
* 141120253: 5S ribosomal RNA [K01981]
* 141120254: 5S ribosomal RNA [K01981]
* 141120255: 5S ribosomal RNA [K01981]
* 141120256: 5S ribosomal RNA [K01981]
* 141120257: 5S ribosomal RNA [K01981]
* 141120258: 5S ribosomal RNA [K01981]
* 141120260: 5S ribosomal RNA [K01981]
* 141120261: 5S ribosomal RNA [K01981]
* 141120262: 5S ribosomal RNA [K01981]
* 141120263: 5S ribosomal RNA [K01981]
* 141120264: 5S ribosomal RNA [K01981]
* 141120265: 5S ribosomal RNA [K01981]
* 141120266: 5S ribosomal RNA [K01981]
* 141120267: 5S ribosomal RNA [K01981]
* 141120268: 5S ribosomal RNA [K01981]
* 141120269: 5S ribosomal RNA [K01981]
* 141120270: 5S ribosomal RNA [K01981]
* 141120271: 5S ribosomal RNA [K01981]
* 141120272: 5S ribosomal RNA [K01981]
* 141120273: 5S ribosomal RNA [K01981]
* 141120274: 5S ribosomal RNA [K01981]
* 141120275: 5S ribosomal RNA [K01981]
* 141120276: 5S ribosomal RNA [K01981]
* 141120277: 5S ribosomal RNA [K01981]
* 141120278: 5S ribosomal RNA [K01981]
* 141120279: 5S ribosomal RNA [K01981]
* 141120280: 5S ribosomal RNA [K01981]
* 141120281: 5S ribosomal RNA [K01981]
* 141120282: 5S ribosomal RNA [K01981]
* 141120283: 5S ribosomal RNA [K01981]
* 141120284: 5S ribosomal RNA [K01981]
* 141120286: 5S ribosomal RNA [K01981]
* 141120287: 5S ribosomal RNA [K01981]
* 141120288: 5S ribosomal RNA [K01981]
* 141120289: 5S ribosomal RNA [K01981]
* 141120290: 5S ribosomal RNA [K01981]
* 141120291: 5S ribosomal RNA [K01981]
* 141120292: 5S ribosomal RNA [K01981]
* 141120293: 5S ribosomal RNA [K01981]
* 141120294: 5S ribosomal RNA [K01981]
* 141120295: 5S ribosomal RNA [K01981]
* 141120296: 5S ribosomal RNA [K01981]
* 141120297: 5S ribosomal RNA [K01981]
* 141120298: 5S ribosomal RNA [K01981]
* 141120299: 5S ribosomal RNA [K01981]
* 141120300: 5S ribosomal RNA [K01981]
* 141120302: 5S ribosomal RNA [K01981]
* 141120303: 5S ribosomal RNA [K01981]
* 141120304: 5S ribosomal RNA [K01981]
* 141120305: 5S ribosomal RNA [K01981]
* 141120306: 5S ribosomal RNA [K01981]
* 141120307: 5S ribosomal RNA [K01981]
* 141120308: 5S ribosomal RNA [K01981]
* 141120309: 5S ribosomal RNA [K01981]
* 141120310: 5S ribosomal RNA [K01981]
* 141120311: 5S ribosomal RNA [K01981]
* 141120312: 5S ribosomal RNA [K01981]
* 141120313: 5S ribosomal RNA [K01981]
* 141120314: 5S ribosomal RNA [K01981]
* 141120315: 5S ribosomal RNA [K01981]
* 141120316: 5S ribosomal RNA [K01981]
* 141120317: 5S ribosomal RNA [K01981]
* 141120318: 5S ribosomal RNA [K01981]
* 141120319: 5S ribosomal RNA [K01981]
* 141120320: 5S ribosomal RNA [K01981]
* 141120321: 5S ribosomal RNA [K01981]
* 141120322: 5S ribosomal RNA [K01981]
* 141120323: 5S ribosomal RNA [K01981]
* 141120324: 5S ribosomal RNA [K01981]
* 141120325: 5S ribosomal RNA [K01981]
* 141120326: 5S ribosomal RNA [K01981]
* 141120327: 5S ribosomal RNA [K01981]
* 141120328: 5S ribosomal RNA [K01981]
* 141120329: 5S ribosomal RNA [K01981]
* 141120330: 5S ribosomal RNA [K01981]
* 141120331: 5S ribosomal RNA [K01981]
* 141120332: 5S ribosomal RNA [K01981]
* 141120333: 5S ribosomal RNA [K01981]
* 141120334: 5S ribosomal RNA [K01981]
* 141120335: 5S ribosomal RNA [K01981]
* 141120336: 5S ribosomal RNA [K01981]
* 141120338: 5S ribosomal RNA [K01981]
* 141120339: 5S ribosomal RNA [K01981]
* 141120340: 5S ribosomal RNA [K01981]
* 141120341: 5S ribosomal RNA [K01981]
* 141120342: 5S ribosomal RNA [K01981]
* 141120343: 5S ribosomal RNA [K01981]
* 141120344: 5S ribosomal RNA [K01981]
* 141120345: 5S ribosomal RNA [K01981]
* 141120346: 5S ribosomal RNA [K01981]
* 141120347: 5S ribosomal RNA [K01981]
* 141120348: 5S ribosomal RNA [K01981]
* 141120349: 5S ribosomal RNA [K01981]
* 141120350: 5S ribosomal RNA [K01981]
* 141120351: 5S ribosomal RNA [K01981]
* 141120352: 5S ribosomal RNA [K01981]
* 141120353: 5S ribosomal RNA [K01981]
* 141120354: 5S ribosomal RNA [K01981]
* 141120355: 5S ribosomal RNA [K01981]
* 141120356: 5S ribosomal RNA [K01981]
* 141120357: 5S ribosomal RNA [K01981]
* 141120358: 5S ribosomal RNA [K01981]
* 141120359: 5S ribosomal RNA [K01981]
* 141120360: 5S ribosomal RNA [K01981]
* 141120361: 5S ribosomal RNA [K01981]
* 141120362: 5S ribosomal RNA [K01981]
* 141120363: 5S ribosomal RNA [K01981]
* 141120364: 5S ribosomal RNA [K01981]
* 141120365: 5S ribosomal RNA [K01981]
* 141120366: 5S ribosomal RNA [K01981]
* 141120367: 5S ribosomal RNA [K01981]
* 141120368: 5S ribosomal RNA [K01981]
* 141120369: 5S ribosomal RNA [K01981]
* 141120370: 5S ribosomal RNA [K01981]
* 141120371: 5S ribosomal RNA [K01981]
* 141120372: 5S ribosomal RNA [K01981]
* 141120373: 5S ribosomal RNA [K01981]
* 141120374: 5S ribosomal RNA [K01981]
* 141120375: 5S ribosomal RNA [K01981]
* 141120376: 5S ribosomal RNA [K01981]
* 141120377: 5S ribosomal RNA [K01981]
* 141120378: 5S ribosomal RNA [K01981]
* 141120379: 5S ribosomal RNA [K01981]
* 141120380: 5S ribosomal RNA [K01981]
* 141120381: 5S ribosomal RNA [K01981]
* 141120382: 5S ribosomal RNA [K01981]
* 141120384: 5S ribosomal RNA [K01981]
* 141120385: 5S ribosomal RNA [K01981]
* 141120386: 5S ribosomal RNA [K01981]
* 141120387: 5S ribosomal RNA [K01981]
* 141120388: 5S ribosomal RNA [K01981]
* 141120389: 5S ribosomal RNA [K01981]
* 141120390: 5S ribosomal RNA [K01981]
* 141120391: 5S ribosomal RNA [K01981]
* 141120392: 5S ribosomal RNA [K01981]
* 141120393: 5S ribosomal RNA [K01981]
* 141120394: 5S ribosomal RNA [K01981]
* 141120395: 5S ribosomal RNA [K01981]
* 141120396: 5S ribosomal RNA [K01981]
* 141120397: 5S ribosomal RNA [K01981]
* 141120398: 5S ribosomal RNA [K01981]
* 141120400: 5S ribosomal RNA [K01981]
* 141120401: 5S ribosomal RNA [K01981]
* 141120402: 5S ribosomal RNA [K01981]
* 141120403: 5S ribosomal RNA [K01981]
* 141120404: 5S ribosomal RNA [K01981]
* 141120405: 5S ribosomal RNA [K01981]
* 141120406: 5S ribosomal RNA [K01981]
* 141120407: 5S ribosomal RNA [K01981]
* 141120408: 5S ribosomal RNA [K01981]
* 141120409: 5S ribosomal RNA [K01981]
* 141120410: 5S ribosomal RNA [K01981]
* 141120411: 5S ribosomal RNA [K01981]
* 141120412: 5S ribosomal RNA [K01981]
* 141120413: 5S ribosomal RNA [K01981]
* 141120414: 5S ribosomal RNA [K01981]
* 141120416: 5S ribosomal RNA [K01981]
* 141120417: 5S ribosomal RNA [K01981]
* 141120418: 5S ribosomal RNA [K01981]
* 141120419: 5S ribosomal RNA [K01981]
* 141120420: 5S ribosomal RNA [K01981]
* 141120421: 5S ribosomal RNA [K01981]
* 141120422: 5S ribosomal RNA [K01981]
* 141120423: 5S ribosomal RNA [K01981]
* 141120424: 5S ribosomal RNA [K01981]
* 141120425: 5S ribosomal RNA [K01981]
* 141120426: 5S ribosomal RNA [K01981]
* 141120427: 5S ribosomal RNA [K01981]
* 141120428: 5S ribosomal RNA [K01981]
* 141120429: 5S ribosomal RNA [K01981]
* 141120430: 5S ribosomal RNA [K01981]
* 141120432: 5S ribosomal RNA [K01981]
* 141120433: 5S ribosomal RNA [K01981]
* 141120434: 5S ribosomal RNA [K01981]
* 141120435: 5S ribosomal RNA [K01981]
* 141120436: 5S ribosomal RNA [K01981]
* 141120437: 5S ribosomal RNA [K01981]
* 141120438: 5S ribosomal RNA [K01981]
* 141120439: 5S ribosomal RNA [K01981]
* 141120440: 5S ribosomal RNA [K01981]
* 141120441: 5S ribosomal RNA [K01981]
* 141120442: 5S ribosomal RNA [K01981]
* 141120443: 5S ribosomal RNA [K01981]
* 141120444: 5S ribosomal RNA [K01981]
* 141120445: 5S ribosomal RNA [K01981]
* 141120446: 5S ribosomal RNA [K01981]
* 141120447: 5S ribosomal RNA [K01981]
* 141120448: 5S ribosomal RNA [K01981]
* 141120449: 5S ribosomal RNA [K01981]
* 141120450: 5S ribosomal RNA [K01981]
* 141120451: 5S ribosomal RNA [K01981]
* 141120452: 5S ribosomal RNA [K01981]
* 141120453: 5S ribosomal RNA [K01981]
* 141120454: 5S ribosomal RNA [K01981]
* 141120455: 5S ribosomal RNA [K01981]
* 141120456: 5S ribosomal RNA [K01981]
* 141120457: 5S ribosomal RNA [K01981]
* 141120458: 5S ribosomal RNA [K01981]
* 141120459: 5S ribosomal RNA [K01981]
* 141120460: 5S ribosomal RNA [K01981]
* 141120461: 5S ribosomal RNA [K01981]
* 141120462: 5S ribosomal RNA [K01981]
* 141120463: 5S ribosomal RNA [K01981]
* 141120464: 5S ribosomal RNA [K01981]
* 141120465: 5S ribosomal RNA [K01981]
* 141120466: 5S ribosomal RNA [K01981]
* 141120468: 5S ribosomal RNA [K01981]
* 141120469: 5S ribosomal RNA [K01981]
* 141120470: 5S ribosomal RNA [K01981]
* 141120471: 5S ribosomal RNA [K01981]
* 141120472: 5S ribosomal RNA [K01981]
* 141120473: 5S ribosomal RNA [K01981]
* 141120474: 5S ribosomal RNA [K01981]
* 141120475: 5S ribosomal RNA [K01981]
* 141120476: 5S ribosomal RNA [K01981]
* 141120477: 5S ribosomal RNA [K01981]
* 141120478: 5S ribosomal RNA [K01981]
* 141120479: 5S ribosomal RNA [K01981]
* 141120480: 5S ribosomal RNA [K01981]
* 141120481: 5S ribosomal RNA [K01981]
* 141120482: 5S ribosomal RNA [K01981]
* 141120484: 5S ribosomal RNA [K01981]
* 141120485: 5S ribosomal RNA [K01981]
* 141120486: 5S ribosomal RNA [K01981]
* 141120487: 5S ribosomal RNA [K01981]
* 141120488: 5S ribosomal RNA [K01981]
* 141120489: 5S ribosomal RNA [K01981]
* 141120490: 5S ribosomal RNA [K01981]
* 141120491: 5S ribosomal RNA [K01981]
* 141120492: 5S ribosomal RNA [K01981]
* 141120493: 5S ribosomal RNA [K01981]
* 141120494: 5S ribosomal RNA [K01981]
* 141120495: 5S ribosomal RNA [K01981]
* 141120496: 5S ribosomal RNA [K01981]
* 141120497: 5S ribosomal RNA [K01981]
* 141120498: 5S ribosomal RNA [K01981]
* 141120500: 5S ribosomal RNA [K01981]
* 141120501: 5S ribosomal RNA [K01981]
* 141120502: 5S ribosomal RNA [K01981]
* 141120503: 5S ribosomal RNA [K01981]
* 141120504: 5S ribosomal RNA [K01981]
* 141120505: 5S ribosomal RNA [K01981]
* 141120506: 5S ribosomal RNA [K01981]
* 141120507: 5S ribosomal RNA [K01981]
* 141120508: 5S ribosomal RNA [K01981]
* 141120509: 5S ribosomal RNA [K01981]
* 141120510: 5S ribosomal RNA [K01981]
* 141120511: 5S ribosomal RNA [K01981]
* 141120512: 5S ribosomal RNA [K01981]
* 141120513: 5S ribosomal RNA [K01981]
* 141120514: 5S ribosomal RNA [K01981]
* 141120516: 5S ribosomal RNA [K01981]
* 141120517: 5S ribosomal RNA [K01981]
* 141120518: 5S ribosomal RNA [K01981]
* 141120519: 5S ribosomal RNA [K01981]
* 141120520: 5S ribosomal RNA [K01981]
* 141120521: 5S ribosomal RNA [K01981]
* 141120522: 5S ribosomal RNA [K01981]
* 141120523: 5S ribosomal RNA [K01981]
* 141120524: 5S ribosomal RNA [K01981]
* 141120525: 5S ribosomal RNA [K01981]
* 141120526: 5S ribosomal RNA [K01981]
* 141120527: 5S ribosomal RNA [K01981]
* 141120528: 5S ribosomal RNA [K01981]
* 141120529: 5S ribosomal RNA [K01981]
* 141120530: 5S ribosomal RNA [K01981]
* 141120531: 5S ribosomal RNA [K01981]
* 141120532: 5S ribosomal RNA [K01981]
* 141120533: 5S ribosomal RNA [K01981]
* 141120534: 5S ribosomal RNA [K01981]
* 141120535: 5S ribosomal RNA [K01981]
* 141120536: 5S ribosomal RNA [K01981]
* 141120537: 5S ribosomal RNA [K01981]
* 141120538: 5S ribosomal RNA [K01981]
* 141120539: 5S ribosomal RNA [K01981]
* 141120540: 5S ribosomal RNA [K01981]
* 141120541: 5S ribosomal RNA [K01981]
* 141120542: 5S ribosomal RNA [K01981]
* 141120543: 5S ribosomal RNA [K01981]
* 141120544: 5S ribosomal RNA [K01981]
* 141120545: 5S ribosomal RNA [K01981]
* 141120546: 5S ribosomal RNA [K01981]
* 141120547: 5S ribosomal RNA [K01981]
* 141120548: 5S ribosomal RNA [K01981]
* 141120549: 5S ribosomal RNA [K01981]
* 141120550: 5S ribosomal RNA [K01981]
* 141120551: 5S ribosomal RNA [K01981]
* 141120552: 5S ribosomal RNA [K01981]
* 141120553: 5S ribosomal RNA [K01981]
* 141120554: 5S ribosomal RNA [K01981]
* 141120555: 5S ribosomal RNA [K01981]
* 141120556: 5S ribosomal RNA [K01981]
* 141120557: 5S ribosomal RNA [K01981]
* 141120558: 5S ribosomal RNA [K01981]
* 141120559: 5S ribosomal RNA [K01981]
* 141120560: 5S ribosomal RNA [K01981]
* 141120562: 5S ribosomal RNA [K01981]
* 141120563: 5S ribosomal RNA [K01981]
* 141120564: 5S ribosomal RNA [K01981]
* 141120565: 5S ribosomal RNA [K01981]
* 141120566: 5S ribosomal RNA [K01981]
* 141120567: 5S ribosomal RNA [K01981]
* 141120568: 5S ribosomal RNA [K01981]
* 141120569: 5S ribosomal RNA [K01981]
* 141120570: 5S ribosomal RNA [K01981]
* 141120571: 5S ribosomal RNA [K01981]
* 141120572: 5S ribosomal RNA [K01981]
* 141120573: 5S ribosomal RNA [K01981]
* 141120574: 5S ribosomal RNA [K01981]
* 141120575: 5S ribosomal RNA [K01981]
* 141120576: 5S ribosomal RNA [K01981]
* 141120578: 5S ribosomal RNA [K01981]
* 141120579: 5S ribosomal RNA [K01981]
* 141120580: 5S ribosomal RNA [K01981]
* 141120581: 5S ribosomal RNA [K01981]
* 141120582: 5S ribosomal RNA [K01981]
* 141120583: 5S ribosomal RNA [K01981]
* 141120584: 5S ribosomal RNA [K01981]
* 141120585: 5S ribosomal RNA [K01981]
* 141120586: 5S ribosomal RNA [K01981]
* 141120587: 5S ribosomal RNA [K01981]
* 141120589: 5S ribosomal RNA [K01981]
* 141120590: 5S ribosomal RNA [K01981]
* 141120591: 5S ribosomal RNA [K01981]
* 141120595: 5S ribosomal RNA [K01981]
* 141120606: 5S ribosomal RNA [K01981]
* 141120618: 5S ribosomal RNA [K01981]
* 141120630: 5S ribosomal RNA [K01981]
* 141120642: 5S ribosomal RNA [K01981]
* 141120653: 5S ribosomal RNA [K01981]
* 141120660: 5S ribosomal RNA [K01981]
* 141120667: 5S ribosomal RNA [K01981]
* 141120679: 5S ribosomal RNA [K01981]
* 141120690: 5S ribosomal RNA [K01981]
* 141120701: 5S ribosomal RNA [K01981]
* 141120712: 5S ribosomal RNA [K01981]
* 141120713: 5S ribosomal RNA [K01981]
* 141120714: 5S ribosomal RNA [K01981]
* 141120715: 5S ribosomal RNA [K01981]
* 141120716: 5S ribosomal RNA [K01981]
* 141120717: 5S ribosomal RNA [K01981]
* 141120718: 5S ribosomal RNA [K01981]
* 141120719: 5S ribosomal RNA [K01981]
* 141120720: 5S ribosomal RNA [K01981]
* 141120721: 5S ribosomal RNA [K01981]
* 141120722: 5S ribosomal RNA [K01981]
* 141120723: 5S ribosomal RNA [K01981]
* 141120724: 5S ribosomal RNA [K01981]
* 141120725: 5S ribosomal RNA [K01981]
* 141120729: 5S ribosomal RNA [K01981]
* 141120741: 5S ribosomal RNA [K01981]
* 141120751: 5S ribosomal RNA [K01981]
* 141120757: 5S ribosomal RNA [K01981]
* 141120764: 5S ribosomal RNA [K01981]
* 141120772: 5S ribosomal RNA [K01981]
* 141120782: 5S ribosomal RNA [K01981]
* 141120794: 5S ribosomal RNA [K01981]
* 141120803: 5S ribosomal RNA [K01981]
* 141120804: 5S ribosomal RNA [K01981]
* 141120806: 5S ribosomal RNA [K01981]
* 141120807: 5S ribosomal RNA [K01981]
* 141120808: 5S ribosomal RNA [K01981]
* 141120809: 5S ribosomal RNA [K01981]
* 141120810: 5S ribosomal RNA [K01981]
* 141120811: 5S ribosomal RNA [K01981]
* 141120812: 5S ribosomal RNA [K01981]
* 141120813: 5S ribosomal RNA [K01981]
* 141120814: 5S ribosomal RNA [K01981]
* 141120815: 5S ribosomal RNA [K01981]
* 141120816: 5S ribosomal RNA [K01981]
* 141120817: 5S ribosomal RNA [K01981]
* 141120818: 5S ribosomal RNA [K01981]
* 141120819: 5S ribosomal RNA [K01981]
* 141120820: 5S ribosomal RNA [K01981]
* 141120822: 5S ribosomal RNA [K01981]
* 141120823: 5S ribosomal RNA [K01981]
* 141120824: 5S ribosomal RNA [K01981]
* 141120825: 5S ribosomal RNA [K01981]
* 141120826: 5S ribosomal RNA [K01981]
* 141120827: 5S ribosomal RNA [K01981]
* 141120828: 5S ribosomal RNA [K01981]
* 141120829: 5S ribosomal RNA [K01981]
* 141120830: 5S ribosomal RNA [K01981]
* 141120831: 5S ribosomal RNA [K01981]
* 141120833: 5S ribosomal RNA [K01981]
* 141120834: 5S ribosomal RNA [K01981]
* 141120835: 5S ribosomal RNA [K01981]
* 141120836: 5S ribosomal RNA [K01981]
* 141120837: 5S ribosomal RNA [K01981]
* 141120838: 5S ribosomal RNA [K01981]
* 141120839: 5S ribosomal RNA [K01981]
* 141120840: 5S ribosomal RNA [K01981]
* 141120841: 5S ribosomal RNA [K01981]
* 141120842: 5S ribosomal RNA [K01981]
* 141120843: 5S ribosomal RNA [K01981]
* 141120844: 5S ribosomal RNA [K01981]
* 141120845: 5S ribosomal RNA [K01981]
* 141120846: 5S ribosomal RNA [K01981]
* 141120847: 5S ribosomal RNA [K01981]
* 141120849: 5S ribosomal RNA [K01981]
* 141120850: 5S ribosomal RNA [K01981]
* 141120851: 5S ribosomal RNA [K01981]
* 141120852: 5S ribosomal RNA [K01981]
* 141120853: 5S ribosomal RNA [K01981]
* 141120854: 5S ribosomal RNA [K01981]
* 141120855: 5S ribosomal RNA [K01981]
* 141120856: 5S ribosomal RNA [K01981]
* 141120857: 5S ribosomal RNA [K01981]
* 141120858: 5S ribosomal RNA [K01981]
* 141120859: 5S ribosomal RNA [K01981]
* 141120860: 5S ribosomal RNA [K01981]
* 141120861: 5S ribosomal RNA [K01981]
* 141120862: 5S ribosomal RNA [K01981]
* 141120863: 5S ribosomal RNA [K01981]
* 141120865: 5S ribosomal RNA [K01981]
* 141120866: 5S ribosomal RNA [K01981]
* 141120867: 5S ribosomal RNA [K01981]
* 141120868: 5S ribosomal RNA [K01981]
* 141120869: 5S ribosomal RNA [K01981]
* 141120870: 5S ribosomal RNA [K01981]
* 141120871: 5S ribosomal RNA [K01981]
* 141120872: 5S ribosomal RNA [K01981]
* 141120873: 5S ribosomal RNA [K01981]
* 141120874: 5S ribosomal RNA [K01981]
* 141120875: 5S ribosomal RNA [K01981]
* 141120876: 5S ribosomal RNA [K01981]
* 141120877: 5S ribosomal RNA [K01981]
* 141120878: 5S ribosomal RNA [K01981]
* 141120879: 5S ribosomal RNA [K01981]
* 141120881: 5S ribosomal RNA [K01981]
* 141120882: 5S ribosomal RNA [K01981]
* 141120883: 5S ribosomal RNA [K01981]
* 141120884: 5S ribosomal RNA [K01981]
* 141120885: 5S ribosomal RNA [K01981]
* 141120886: 5S ribosomal RNA [K01981]
* 141120887: 5S ribosomal RNA [K01981]
* 141120888: 5S ribosomal RNA [K01981]
* 141120889: 5S ribosomal RNA [K01981]
* 141120890: 5S ribosomal RNA [K01981]
* 141120891: 5S ribosomal RNA [K01981]
* 141120892: 5S ribosomal RNA [K01981]
* 141120893: 5S ribosomal RNA [K01981]
* 141120894: 5S ribosomal RNA [K01981]
* 141120895: 5S ribosomal RNA [K01981]
* 141120897: 5S ribosomal RNA [K01981]
* 141120898: 5S ribosomal RNA [K01981]
* 141120899: 5S ribosomal RNA [K01981]
* 141120900: 5S ribosomal RNA [K01981]
* 141120901: 5S ribosomal RNA [K01981]
* 141120902: 5S ribosomal RNA [K01981]
* 141120903: 5S ribosomal RNA [K01981]
* 141120904: 5S ribosomal RNA [K01981]
* 141120905: 5S ribosomal RNA [K01981]
* 141120906: 5S ribosomal RNA [K01981]
* 141120907: 5S ribosomal RNA [K01981]
* 141120908: 5S ribosomal RNA [K01981]
* 141120909: 5S ribosomal RNA [K01981]
* 141120910: 5S ribosomal RNA [K01981]
* 141120911: 5S ribosomal RNA [K01981]
* 141120913: 5S ribosomal RNA [K01981]
* 141120914: 5S ribosomal RNA [K01981]
* 141120915: 5S ribosomal RNA [K01981]
* 141120916: 5S ribosomal RNA [K01981]
* 141120917: 5S ribosomal RNA [K01981]
* 141120918: 5S ribosomal RNA [K01981]
* 141120919: 5S ribosomal RNA [K01981]
* 141120920: 5S ribosomal RNA [K01981]
